TCA cycle in Marichromatium purpuratum 984

Genome GCF_000224005.2 (Gammaproteobacteria); 12 of 16 orthologous groups present.

- GltA, Citrate synthase (COG0372; EC 2.3.3.16): MARPU_RS01240 (WP_005221742.1, 384 aa), MARPU_RS12190 (WP_005224771.1, 428 aa), MARPU_RS15355 (WP_005222919.1, 431 aa)
  oxaloacetate + acetyl-CoA + H2O = citrate + CoA + H(+)
- AcnA, Aconitase A (COG1048; EC 4.2.1.3): MARPU_RS11420 (WP_005223615.1, 887 aa)
  citrate = D-threo-isocitrate
- Icd, Isocitrate dehydrogenase (COG0538; EC 1.1.1.42): MARPU_RS11405 (WP_005223618.1, 417 aa)
  D-threo-isocitrate + NADP(+) = 2-oxoglutarate + CO2 + NADPH
- LeuB, Isocitrate dehydrogenase (COG0473; EC 1.1.1.42): MARPU_RS06640 (WP_005224568.1, 359 aa)
  D-threo-isocitrate + NADP(+) = 2-oxoglutarate + CO2 + NADPH
- SucA, 2-oxoglutarate dehydrogenase complex, dehydrogenase (E1) component (COG0567; EC 1.2.4.2): MARPU_RS12380 (WP_005224734.1, 952 aa)
  N(6)-[(R)-lipoyl]-L-lysyl-[protein] + 2-oxoglutarate + H(+) = N(6)-[(R)-S(8)-succinyldihydrolipoyl]-L-lysyl-[protein] + CO2
- SucD, Succinyl-CoA synthetase, alpha subunit (COG0074; EC 6.2.1.5): MARPU_RS10215 (WP_005224300.1, 288 aa)
  succinate + ATP + CoA = succinyl-CoA + ADP + phosphate
- SucC, Succinyl-CoA synthetase, beta subunit (COG0045; EC 6.2.1.5): MARPU_RS10220 (WP_005224301.1, 394 aa)
  succinate + ATP + CoA = succinyl-CoA + ADP + phosphate
- SdhA, Succinate dehydrogenase, flavoprotein subunit (COG1053; EC 1.3.5.1): MARPU_RS00750 (WP_005221955.1, 627 aa), MARPU_RS02450 (WP_005222531.1, 587 aa), MARPU_RS06090 (WP_005220861.1, 461 aa)
  a quinone + succinate = fumarate + a quinol
- SdhB/FrdB, Succinate dehydrogenase, Fe-S protein subunit (COG0479; EC 1.3.5.1): MARPU_RS00745 (WP_005221956.1, 253 aa), MARPU_RS02455 (WP_005222533.1, 230 aa)
  a quinone + succinate = fumarate + a quinol
- TtdA, Fumarate hydratase class I, N-terminal domain (COG1951; EC 4.2.1.2): MARPU_RS05450 (WP_005220595.1, 507 aa)
  (S)-malate = fumarate + H2O
- FumA, Fumarate hydratase class I, C-terminal domain (COG1838; EC 4.2.1.2): MARPU_RS05450 (WP_005220595.1, 507 aa)
  (S)-malate = fumarate + H2O
- Mdh, Malate dehydrogenase (COG0039; EC 1.1.1.37): MARPU_RS09160 (WP_005224813.1, 314 aa), MARPU_RS15360 (WP_005222920.1, 311 aa)
  (S)-malate + NAD(+) = oxaloacetate + NADH + H(+)
Not found in this genome: AcnB (COG1049), IcdM (COG2838), FumC (COG0114), AllD (COG2055)
